Lipid metabolism > lipid A biosynthesis > tetra-acyl-disaccharide kinase (LpxK)
Oryza sativa ssp. indica, MapMan bin assignment (PLAZA 5.0)

Identifier: 5.6.5
Parent bin: Lipid metabolism > lipid A biosynthesis

Genes assigned to this bin (1):
- OsR498G0713359400.01
